Pathway: Folate biosynthesis - Solenopsis invicta (red fire ant)
KEGG pathway soc00790
Organism: Solenopsis invicta (red fire ant) (Eukaryotes > Animals > Insects > Hymenoptera)
Genes are placed on KEGG's reference pathway by orthology. The organism may not use every step.
Class: Metabolism > Metabolism of cofactors and vitamins

[Tetrahydrobiopterin biosynthesis, GTP => BH4 (module M00842, complete in this genome)]
(1) GTP => Formamidopyrimidine nucleoside triphosphate. GTP + H2O <=> Formamidopyrimidine nucleoside triphosphate (R00428, EC 3.5.4.16). Catalysed by GTP cyclohydrolase IA: Pu (105204636).
(2) Formamidopyrimidine nucleoside triphosphate => 2,5-Diaminopyrimidine nucleoside triphosphate. Formamidopyrimidine nucleoside triphosphate + H2O <=> 2,5-Diaminopyrimidine nucleoside triphosphate + Formate (R05046, EC 3.5.4.16). Catalysed by GTP cyclohydrolase IA: Pu.
(3) 2,5-Diaminopyrimidine nucleoside triphosphate <=> 2,5-Diamino-6-(5'-triphosphoryl-3',4'-trihydroxy-2'-oxopentyl)-amino-4-oxopyrimidine (R05048, EC 3.5.4.16). Catalysed by GTP cyclohydrolase IA: Pu.
(4) 2,5-Diamino-6-(5'-triphosphoryl-3',4'-trihydroxy-2'-oxopentyl)-amino-4-oxopyrimidine => 7,8-Dihydroneopterin 3'-triphosphate. 7,8-Dihydroneopterin 3'-triphosphate + H2O <=> 2,5-Diamino-6-(5'-triphosphoryl-3',4'-trihydroxy-2'-oxopentyl)-amino-4-oxopyrimidine (R04639, EC 3.5.4.16). Catalysed by GTP cyclohydrolase IA: Pu.
(5) 7,8-Dihydroneopterin 3'-triphosphate => 6-Pyruvoyltetrahydropterin. 7,8-Dihydroneopterin 3'-triphosphate <=> 6-Pyruvoyltetrahydropterin + Triphosphate (R04286, EC 4.2.3.12). Catalysed by 6-pyruvoyltetrahydropterin/6-carboxytetrahydropterin synthase: purple (105202288).
(6) 6-Pyruvoyltetrahydropterin => Tetrahydrobiopterin. Tetrahydrobiopterin + 2 NADP+ <=> 6-Pyruvoyltetrahydropterin + 2 NADPH + 2 H+ (R08208, EC 1.1.1.153). Catalysed by sepiapterin reductase: Sptr (105204562).

[Molybdenum cofactor biosynthesis, GTP => molybdenum cofactor (module M00880, complete in this genome)]
(1) GTP => (8S)-3',8-Cyclo-7,8-dihydroguanosine 5'-triphosphate. GTP + S-Adenosyl-L-methionine + Reduced acceptor <=> (8S)-3',8-Cyclo-7,8-dihydroguanosine 5'-triphosphate + 5'-Deoxyadenosine + L-Methionine + Acceptor (R09394, EC 4.1.99.22). Catalysed by GTP 3',8-cyclase / cyclic pyranopterin monophosphate synthase: 105204617.
(2) (8S)-3',8-Cyclo-7,8-dihydroguanosine 5'-triphosphate => Precursor Z. (8S)-3',8-Cyclo-7,8-dihydroguanosine 5'-triphosphate + H2O <=> Precursor Z + Diphosphate (R11372, EC 4.6.1.17). Catalysed by GTP 3',8-cyclase / cyclic pyranopterin monophosphate synthase: 105204617.
(3) Precursor Z => Molybdopterin. Precursor Z + 2 Thiocarboxy-[sulfur-carrier protein] <=> Molybdopterin + 2 Sulfur-carrier protein (R09395, EC 2.8.1.12). Catalysed by molybdopterin synthase catalytic subunit: Mocs2B (105202942).
(4) Molybdopterin => Adenylated molybdopterin. ATP + Molybdopterin <=> Diphosphate + Adenylated molybdopterin (R09726, EC 2.7.7.75). Catalysed by gephyrin: 105196224, 105207822, cin (105207970).
(5) Adenylated molybdopterin => Molybdoenzyme molybdenum cofactor. Adenylated molybdopterin + Molybdate <=> Molybdoenzyme molybdenum cofactor + AMP + H2O (R09735, EC 2.10.1.1). Catalysed by gephyrin: 105196224, 105207822, cin.

[Tetrahydrofolate biosynthesis, GTP => THF (module M00126, partly present)]
(1) GTP => Formamidopyrimidine nucleoside triphosphate. Reaction R00428 (Pu), as in step 1 of module M00842.
(2) Formamidopyrimidine nucleoside triphosphate => 2,5-Diaminopyrimidine nucleoside triphosphate. Reaction R05046 (Pu), as in step 2 of module M00842.
(3) 2,5-Diaminopyrimidine nucleoside triphosphate => 2,5-Diamino-6-(5'-triphosphoryl-3',4'-trihydroxy-2'-oxopentyl)-amino-4-oxopyrimidine. Reaction R05048 (Pu), as in step 3 of module M00842.
(4) 2,5-Diamino-6-(5'-triphosphoryl-3',4'-trihydroxy-2'-oxopentyl)-amino-4-oxopyrimidine => 7,8-Dihydroneopterin 3'-triphosphate. Reaction R04639 (Pu), as in step 4 of module M00842.
(5) 7,8-Dihydroneopterin 3'-triphosphate => Dihydroneopterin phosphate. Reaction R04638. No gene is listed for this step.
(6) Dihydroneopterin phosphate => 7,8-Dihydroneopterin. Reaction R04621. No gene is listed for this step.
Alternative to steps 5-6: 7,8-Dihydroneopterin 3'-triphosphate => 7,8-Dihydroneopterin. 7,8-Dihydroneopterin 3'-triphosphate + 3 H2O <=> 7,8-Dihydroneopterin + 3 Orthophosphate (R04620, EC 3.1.3.1). Catalysed by alkaline phosphatase: 105193959, 105195283, Alp12 (105196773).
(7) 7,8-Dihydroneopterin => 6-(Hydroxymethyl)-7,8-dihydropterin. Reaction R03504. No gene is listed for this step.
(8) 6-(Hydroxymethyl)-7,8-dihydropterin => 6-Hydroxymethyl-7,8-dihydropterin diphosphate. Reaction R03503. No gene is listed for this step.
(9) From the product of step 7: 6-(Hydroxymethyl)-7,8-dihydropterin => Dihydropteroate. Reaction R03066. No gene is listed for this step.
(10) From the product of step 8: 6-Hydroxymethyl-7,8-dihydropterin diphosphate => Dihydropteroate. Reaction R03067. No gene is listed for this step.
(11) Dihydropteroate => Dihydrofolate. ATP + Dihydropteroate + L-Glutamate <=> ADP + Orthophosphate + Dihydrofolate (R02237, EC 6.3.2.17). Catalysed by folylpolyglutamate synthase: Fpgs1 (105201631).
(12) Dihydrofolate <=> Tetrahydrofolate. Tetrahydrofolate + NAD+ <=> Dihydrofolate + NADH + H+ (R00936, EC 1.5.1.3). Catalysed by dihydrofolate reductase: Dhfr (105196987). Alternatively: Tetrahydrofolate + NADP+ <=> Dihydrofolate + NADPH + H+ (R00939, EC 1.5.1.3). Catalysed by dihydrofolate reductase: Dhfr.

[Further reactions]
7,8-Dihydroneopterin 3'-triphosphate => 6-Carboxy-5,6,7,8-tetrahydropterin. 7,8-Dihydroneopterin 3'-triphosphate + H2O <=> 6-Carboxy-5,6,7,8-tetrahydropterin + Acetaldehyde + Triphosphate (R09959, EC 4.1.2.50). Catalysed by 6-pyruvoyltetrahydropterin/6-carboxytetrahydropterin synthase: purple.
Dihydrofolate <=> Folate. Dihydrofolate + NAD+ <=> Folate + NADH + H+ (R02235, EC 1.5.1.3). Catalysed by dihydrofolate reductase: Dhfr.
Folate => Tetrahydrofolate. Tetrahydrofolate + 2 NAD+ <=> Folate + 2 NADH + 2 H+ (R00937, EC 1.5.1.3). Catalysed by dihydrofolate reductase: Dhfr.
Tetrahydrofolate <=> THF-L-glutamate. ATP + Tetrahydrofolate + L-Glutamate <=> ADP + Orthophosphate + THF-L-glutamate (R00942, EC 6.3.2.17). Catalysed by folylpolyglutamate synthase: Fpgs1.
Folate => Tetrahydrofolate. Tetrahydrofolate + 2 NADP+ <=> Folate + 2 NADPH + 2 H+ (R00940, EC 1.5.1.3). Catalysed by dihydrofolate reductase: Dhfr.
Dihydrofolate <=> Folate. Dihydrofolate + NADP+ <=> Folate + NADPH + H+ (R02236, EC 1.5.1.3). Catalysed by dihydrofolate reductase: Dhfr.
6-Pyruvoyltetrahydropterin => 6-Lactoyl-5,6,7,8-tetrahydropterin. 6-Lactoyl-5,6,7,8-tetrahydropterin + NADP+ <=> 6-Pyruvoyltetrahydropterin + NADPH + H+ (R04285, EC 1.1.1.184, 1.1.1.21). Catalysed by aldehyde reductase: 105203090; carbonyl reductase 1: 105207948.
6-Lactoyl-5,6,7,8-tetrahydropterin => Tetrahydrobiopterin. Tetrahydrobiopterin + NADP+ <=> 6-Lactoyl-5,6,7,8-tetrahydropterin + NADPH + H+ (R01813, EC 1.1.1.153). Catalysed by sepiapterin reductase: Sptr.
Tetrahydrobiopterin => 4a-Hydroxytetrahydrobiopterin. L-Phenylalanine + Tetrahydrobiopterin + Oxygen <=> L-Tyrosine + 4a-Hydroxytetrahydrobiopterin (R07211, EC 1.14.16.1). Catalysed by phenylalanine-4-hydroxylase: Hn (105208034).
4a-Hydroxytetrahydrobiopterin => Dihydrobiopterin. 4a-Hydroxytetrahydrobiopterin <=> Dihydrobiopterin + H2O (R04734, EC 4.2.1.96). Catalysed by 4a-hydroxytetrahydrobiopterin dehydratase: Pcd (105203610).
Dihydrobiopterin <=> Tetrahydrobiopterin. Dihydrobiopterin + NADH + H+ <=> Tetrahydrobiopterin + NAD+ (R01793, EC 1.5.1.34). Catalysed by dihydropteridine reductase: Dhpr (105194649).
Tetrahydrobiopterin => 4a-Hydroxytetrahydrobiopterin. L-Tyrosine + Tetrahydrobiopterin + Oxygen <=> 3,4-Dihydroxy-L-phenylalanine + 4a-Hydroxytetrahydrobiopterin (R07212, EC 1.14.16.2). Catalysed by tyrosine 3-monooxygenase: ple (105194448).
Tetrahydrobiopterin => 4a-Hydroxytetrahydrobiopterin. L-Tryptophan + Tetrahydrobiopterin + Oxygen <=> 5-Hydroxy-L-tryptophan + 4a-Hydroxytetrahydrobiopterin (R07213, EC 1.14.16.4). Catalysed by tryptophan 5-monooxygenase: Trhn (105194454).
Dihydrobiopterin <=> Tetrahydrobiopterin. Dihydrobiopterin + NADPH + H+ <=> Tetrahydrobiopterin + NADP+ (R01794, EC 1.5.1.34). Catalysed by dihydropteridine reductase: Dhpr.
7,8-Dihydrobiopterin => Tetrahydrobiopterin. Tetrahydrobiopterin + NADP+ <=> 7,8-Dihydrobiopterin + NADPH + H+ (R11765, EC 1.5.1.3). Catalysed by dihydrofolate reductase: Dhfr.
Sepiapterin => 7,8-Dihydrobiopterin. 7,8-Dihydrobiopterin + NADP+ <=> Sepiapterin + NADPH + H+ (R02975, EC 1.1.1.153, 1.1.1.184). Catalysed by sepiapterin reductase: Sptr; carbonyl reductase 1: 105207948.
6-Pyruvoyltetrahydropterin => 6-(1'-Hydroxy-2'-oxopropyl)-tetrahydropterin. 6-(1'-Hydroxy-2'-oxopropyl)-tetrahydropterin + NADP+ <=> 6-Pyruvoyltetrahydropterin + NADPH + H+ (R11763, EC 1.1.1.153). Catalysed by sepiapterin reductase: Sptr.
6-(1'-Hydroxy-2'-oxopropyl)-tetrahydropterin => Tetrahydrobiopterin. Tetrahydrobiopterin + NADP+ <=> 6-(1'-Hydroxy-2'-oxopropyl)-tetrahydropterin + NADPH + H+ (R11764, EC 1.1.1.21). Catalysed by aldehyde reductase: 105203090.
Molybdoenzyme molybdenum cofactor => Thio-molybdenum cofactor. Molybdoenzyme molybdenum cofactor + L-Cysteine + Reduced acceptor + H+ <=> Thio-molybdenum cofactor + L-Alanine + H2O + Acceptor (R11583, EC 2.8.1.9). Catalysed by molybdenum cofactor sulfurtransferase: mal (105193848).
THF-polyglutamate <=> THF-polyglutamate. ATP + THF-polyglutamate(n) + L-Glutamate <=> ADP + Orthophosphate + THF-polyglutamate(n+1) (R04241, EC 6.3.2.17). Catalysed by folylpolyglutamate synthase: Fpgs1.
THF-polyglutamate => Tetrahydrofolate. THF-polyglutamate + (n-1) H2O <=> Tetrahydrofolate + (n-1) L-Glutamate (R04242, EC 3.4.19.9). Catalysed by gamma-glutamyl hydrolase: 105196643.

[Modules complete in this genome]
Tetrahydrobiopterin biosynthesis, GTP => BH4 (M00842)
Molybdenum cofactor biosynthesis, GTP => molybdenum cofactor (M00880)
